Organism: Aspergillus wentii DTO 134E9. Proteins placed by automatic annotation (unreviewed entries).

Sub-pathway: CTP from UDP
Step 2 of 2: CTP synthase (glutamine hydrolyzing) (EC 6.3.4.2). Genes: ASPWEDRAFT_172748 (A0A1L9RM47)
  UTP + L-glutamine + ATP + H2O = CTP + L-glutamate + ADP + phosphate + 2 H(+) [RHEA:26426]

Pathway: CTP biosynthesis via de novo pathway (pyrimidine metabolism) in Aspergillus wentii DTO 134E9.
